L-leucine biosynthesis in Rhynchosporium agropyri

Class: Amino-acid biosynthesis. Proteins placed by automatic annotation (unreviewed entries).

Sub-pathway: L-leucine from 3-methyl-2-oxobutanoate
Step 2 of 4: 3-isopropylmalate dehydratase (EC 4.2.1.33). Genes: RAG0_13397 (A0A1E1LCN7)
  (2R,3S)-3-isopropylmalate = (2S)-2-isopropylmalate [RHEA:32287]
Step 3 of 4: 3-isopropylmalate dehydrogenase (EC 1.1.1.85). Genes: RAG0_09558 (A0A1E1KVZ7), RAG0_10318 (A0A1E1KZB0)
  (2R,3S)-3-isopropylmalate + NAD(+) = 4-methyl-2-oxopentanoate + CO2 + NADH [RHEA:32271]
